# Ascorbate and aldarate metabolism - Bulleidia sp. zg-1006
KEGG pathway bull00053
Organism: Bulleidia sp. zg-1006 (Prokaryotes > Bacteria > other Bacillota > Bulleidia)
The steps and any description are KEGG's general ones. This genome's genes are matched to them by orthology.
Class: Metabolism > Carbohydrate metabolism

[Ascorbate degradation, ascorbate => D-xylulose-5P (module M00550, partly present)]
1) Ascorbate => L-Ascorbate 6-phosphate. Protein N(pi)-phospho-L-histidine + Ascorbate <=> Protein histidine + L-Ascorbate 6-phosphate (R07671, EC 2.7.1.194). Catalysed by ascorbate PTS system EIIA or EIIAB component: JOS54_01150, JOS54_01280, JOS54_03775; ascorbate PTS system EIIB component: JOS54_01155, JOS54_01285, JOS54_03765; ascorbate PTS system EIIC component: JOS54_01160, JOS54_01290, JOS54_03770.
2) L-Ascorbate 6-phosphate => 3-Dehydro-L-gulonate 6-phosphate. L-Ascorbate 6-phosphate + H2O <=> 3-Dehydro-L-gulonate 6-phosphate (R07677, EC 3.1.1.-). Catalysed by L-ascorbate 6-phosphate lactonase: ulaG (JOS54_03780).
3) 3-Dehydro-L-gulonate 6-phosphate => L-Xylulose 5-phosphate. Reaction R07125. No gene is listed for this step.
4) L-Xylulose 5-phosphate => L-Ribulose 5-phosphate. L-Ribulose 5-phosphate <=> L-Xylulose 5-phosphate (R03244, EC 5.1.3.22). Catalysed by L-ribulose-5-phosphate 3-epimerase: JOS54_03750.
5) L-Ribulose 5-phosphate <=> D-Xylulose 5-phosphate (R05850, EC 5.1.3.4). Catalysed by L-ribulose-5-phosphate 4-epimerase: araD (JOS54_03755).

[Further reactions]
* beta-D-Glucuronoside => D-Glucuronate. H2O + beta-D-Glucuronoside <=> D-Glucuronate + Alcohol (R01478, EC 3.2.1.31). Catalysed by beta-glucuronidase: uidA (JOS54_01935).
